Ether lipid biosynthesis in Rhizophagus irregularis DAOM 181602=DAOM 197198

Class: Glycerolipid metabolism. Proteins placed by automatic annotation (unreviewed entries).

Member: alkylglycerone-phosphate synthase (EC 2.5.1.26). Genes: GLOIN_2v1599660 (A0A2P4Q316)
  a long chain fatty alcohol + a 1-acylglycerone 3-phosphate = a 1-O-alkylglycerone 3-phosphate + a long-chain fatty acid + H(+) [RHEA:36171]
